Arginine and proline metabolism in Laribacter hongkongensis HLHK9
Subsystem of AGORA2 Laribacter hongkongensis HLHK9, a genome-scale metabolic model of Laribacter hongkongensis HLHK9, version 2.01. It holds 21 reactions and 32 genes.
Reactions are grouped by the subsystem they have in other AGORA2 strains.

- 5-Deoxyadenosine + H2O => 5-deoxyribose + Adenine in the cytoplasm. 5-deoxyadenosine nuclosidase, no gene assigned.
- N-acetyl-L-glutamate(2-) + ATP => N-acetyl-L-gamma-glutamyl phosphate(3-) + ADP in the cytoplasm. acetylglutamate kinase (EC 2.7.2.8), encoded by 557598.3.2523_19_1.peg. MetaNetX MNXR382.
- N(2)-acetyl-L-ornithine + 2-Oxoglutarate <=> 2-acetamido-5-oxopentanoate + L-glutamate in the cytoplasm. acetylornithine transaminase (EC 2.6.1.11), encoded by 557598.3.882_7.peg. MetaNetX MNXR30610.
- ATP + L-glutamate => ADP + L-Glutamate 5-phosphate in the cytoplasm. glutamate 5-kinase (EC 2.7.2.11), encoded by 557598.3.57.peg. MetaNetX MNXR32778.
- L-arginine + H2O => L-citrulline + Ammonium in the cytoplasm. Arginine deiminase (EC 3.5.3.6), encoded by 557598.5.peg.2552 or 557598.5.peg.2557. MetaNetX MNXR81722.
- L-arginine + H+ => agmatinium(2+) + CO2 in the cytoplasm. arginine decarboxylase (EC 4.1.1.19), encoded by 557598.5.peg.1363 or 557598.5.peg.991. MetaNetX MNXR778.
- agmatinium(2+) + H2O => Putrescine + Urea in the cytoplasm. agmatinase (EC 3.5.3.11), encoded by 557598.5.peg.1089. MetaNetX MNXR558.
- H2O + 2 H+ + Urea => CO2 + 2 Ammonium in the cytoplasm. urease (EC 3.5.1.5), encoded by (557598.5.peg.1000 and 557598.5.peg.998 and 557598.5.peg.999 and 557598.5.peg.997) or (557598.5.peg.993 and 557598.5.peg.992 and 557598.5.peg.994). MetaNetX MNXR84402.
- L-arginine + Succinyl-CoA => CoA + H+ + N2-Succinyl-L-arginine in the cytoplasm. Arginine succinyltransferase (EC 2.3.1.109), encoded by 557598.5.peg.1796 or 557598.5.peg.1797. MetaNetX MNXR879.
- ATP + CO2 + Ammonium => ADP + Carbamoyl phosphate + 2 H+ in the cytoplasm. Carbamate kinase, encoded by 557598.5.peg.2550 or 557598.5.peg.2555.
- N(2)-acetyl-L-ornithine + Carbamoyl phosphate => N-Acetyl-L-citrulline + phosphate in the cytoplasm. N-acetylornithine carbamoyltransferase (EC 2.1.3.9), encoded by 557598.5.peg.2551 or 557598.5.peg.2556. MetaNetX MNXR8742.
- 2-Oxoglutarate + erythro-4-hydroxy-L-glutamate(1-) => 4-hydroxy-2-oxoglutarate(2-) + L-glutamate in the cytoplasm. L-Erythro-4-Hydroxyglutamate:2-Oxoglutarate Aminotransferase (EC 2.6.1.1), encoded by 557598.5.peg.2159 or 557598.5.peg.1265 or 557598.5.peg.2331 or 557598.5.peg.1965 or 557598.5.peg.911. MetaNetX MNXR33771.
- 4-hydroxy-2-oxoglutarate(2-) <=> glyoxylate + Pyruvate in the cytoplasm. 2-dehydro-3-deoxy-phosphogluconate aldolase (EC 4.1.2.14), encoded by 557598.5.peg.2918 and 557598.5.peg.2918. MetaNetX MNXR1487.
- 5-Methylthioadenosine + phosphate => 5-Methylthio-5-deoxy-D-ribose 1-phosphate + Adenine in the cytoplasm. 5-Methylthioadenosine Phosphorylase (EC 2.4.2.28), encoded by 557598.5.peg.2682. Rhea 11855; KEGG R01402; MetaNetX MNXR101745.
- H2O + 2 H+ + N-Carbamoylputrescine => CO2 + Ammonium + Putrescine in the cytoplasm. N-Carbamoylputrescine amidase (EC 3.5.1.53), encoded by 557598.5.peg.2034. MetaNetX MNXR82011.
- 2-Oxoglutarate + Ornithine => L-Glutamate 5-semialdehyde + L-glutamate in the cytoplasm. ornithine transaminase (EC 2.6.1.13), no gene assigned. MetaNetX MNXR32050.
- NADP+ + L-proline <=> 1-Pyrroline-5-carboxylate + 2 H+ + NADPH in the cytoplasm. L-ProlineNADP+ 5-oxidoreductase (EC 1.5.1.2), encoded by 557598.5.peg.34. MetaNetX MNXR7299.
- NAD+ + L-proline => 1-Pyrroline-5-carboxylate + 2 H+ + NADH in the cytoplasm. L-ProlineNAD+ 5-Oxidoreductase (EC 1.5.1.2, 1.5.99.8), encoded by 557598.5.peg.34. Rhea 14108; KEGG R01248; MetaNetX MNXR102303.
- FAD + L-proline => 1-Pyrroline-5-carboxylate + FADH2 + H+ in the cytoplasm. Proline Dehydrogenase (EC 1.5.-.-, 1.5.99.8), encoded by 557598.5.peg.1748. KEGG R10507; MetaNetX MNXR103187.
- trans-4-hydroxy-L-proline + FAD <=> L-1-Pyrroline-3-hydroxy-5-carboxylate + FADH2 + H+ in the cytoplasm. Proline dehydrogenase (trans-4-Hydroxy-L-proline) (EC 1.5.99.8), encoded by 557598.5.peg.1748. MetaNetX MNXR85051.
- 2-Oxoglutarate + N2-Succinyl-L-ornithine => L-glutamate + N2-Succinyl-L-glutamate 5-semialdehyde in the cytoplasm. Succinylornithine transaminase (EC 2.6.1.81), encoded by 557598.5.peg.1798. MetaNetX MNXR32423.